2015348.3 (emmamglass/ProbioticsAndWomensHealth): Glycerolipid metabolism
Organism: Burkholderia aenigmatica
12 reactions and 35 genes.
The model file names no subsystems; reactions are grouped by the subsystem or pathway that their identifiers have in BiGG, VMH, KEGG or MetaCyc, so a group may be only a fragment of its pathway.
Gene identifiers with a prefix, such as bstl:BBJ41_29840, appear to be sequence matches in KEGG and can belong to other species.

- H2O + NAD + D-Glyceraldehyde -> NADH + 2 H+ + Glycerate in the cytosol. D-Glyceraldehyde:Nad+ Oxidoreductase (EC 1.2.1.3), encoded by bstl:BBJ41_29840 or ctt:CtCNB1_3907 or cbw:RR42_s1907 or bur:Bcep18194_A5054 or bxe:Bxe_A0172 or bur:Bcep18194_C6785 or aab:A4R43_30060 or bur:Bcep18194_A5745 or cnc:CNE_BB1p05400 or bcep:APZ15_22865 or bur:Bcep18194_C7546 or cari:FNU76_16185 or sld:T261_0279.
- Triglyceride + H2O <-> 1,2-Diacyl-sn-glycerol + H+ + Fatty acid in the cytosol. Triacylglycerol acylhydrolase (EC 3.1.1.3), encoded by fis:FIS3754_45470 or kak:Kalk_16465 or ndk:I601_2059 or bcon:NL30_07625 or rhs:A3Q41_01124 or mfu:LILAB_23400.
- CoA + Triglyceride <-> 1,2-Diacyl-sn-glycerol + Acyl-CoA in the cytosol. Acyl-Coa:1,2-Diacyl-Sn-Glycerol O-Acyltransferase (EC 2.3.1.20), encoded by noa:BKM31_25620.
- 1,2-Diacyl-sn-glycerol + UDP-glucose <-> Glcbeta1->3acyl2Gro + UDP in the cytosol. UDPglucose:1,2-diacylglycerol 3-D-glucosyltransferase (EC 2.4.1.157, 2.4.1.336), encoded by glj:GKIL_1986 or bcon:NL30_00785.
- UDP-glucose + Glcbeta1->3acyl2Gro <-> Diglucosyl-diacylglycerol + UDP in the cytosol. Diglucosyl diacylglycerol synthase (EC 2.4.1.-, 2.4.1.315), encoded by bcon:NL30_00785.
- Phosphatidylglycerol + Diglucosyl-diacylglycerol <-> Glycerophosphoglycoglycerolipid + 1,2-Diacyl-sn-glycerol in the cytosol. Phosphatidylglycerol:Membrane-Derived-Oligosaccharide-D-Glucose Glycerophosphotransferase (EC 2.7.8.20), encoded by afw:Anae109_1028.
- H2O + 1,2-Diacyl-sn-glycerol <-> Glyceride + Carboxylic acid + H+ in the cytosol. Diacylglycerol Acylhydrolase (EC 3.1.1.3, 3.1.1.79), encoded by fis:FIS3754_45470 or kak:Kalk_16465 or ndk:I601_2059 or bcon:NL30_07625 or rhs:A3Q41_01124 or mfu:LILAB_23400.
- H2O + Glyceride <-> Carboxylic acid + H+ + Glycerol in the cytosol. Monoacylglycerol Acylhydrolase (EC 3.1.1.23, 3.1.1.79), encoded by bcon:NL30_10365 or hha:Hhal_1664 or lbj:LBJ_2205 or mdh:AYM39_13805 or ppul:RO07_15160.
- ATP + Glycerol <-> ADP + H+ + Glycerol-3-phosphate in the cytosol. ATP:glycerol 3-phosphotransferase (EC 2.7.1.30), encoded by bcon:NL30_26485 or bcon:NL30_07175.
- Glycerol-3-phosphate + H2O -> Glycerol + Phosphate in the cytosol. Sn-Glycerol-3-Phosphate Phosphohydrolase (EC 3.1.3.21), encoded by jte:ASJ30_01335.
- ATP + 1,2-Diacyl-sn-glycerol <-> ADP + H+ + 1,2-diacyl-sn-glycerol 3-phosphate in the cytosol. ATP:1,2-diacylglycerol 3-phosphotransferase (EC 2.7.1.107), encoded by bcn:Bcen_1660 or apel:CA267_017840 or bur:Bcep18194_A5599.
- ATP + Glycerone <-> ADP + H+ + Glycerone-phosphate in the cytosol. ATP:glycerone phosphotransferase (EC 2.7.1.29), encoded by bur:Bcep18194_C7717.